Organism: Lolium perenne
Source: MapMan bin assignment (PLAZA 5.0)

Genes assigned to this bin (8):
V3.Lp_chr2_0G18110 V3.Lp_chr2_0G9176 V3.Lp_chr3_0G19872 V3.Lp_chr3_0G24380 V3.Lp_chr5_0G7970 V3.Lp_chr6_0G12114 V3.Lp_chr6_0G20846 V3.Lp_chr6_0G9878

MapMan bin: Phytohormone action > cytokinin > perception and signal transduction > A-type ARR response negative regulator
Identifier: 11.4.2.5
Parent bin: Phytohormone action > cytokinin > perception and signal transduction
